# O-Antigen repeat unit biosynthesis - Edwardsiella piscicida EIB202
KEGG pathway etr00542
Organism: Edwardsiella piscicida EIB202 (Prokaryotes > Bacteria > Enterobacteria > Edwardsiella)
Projected from a reference pathway through KEGG orthologs, so not all of it need apply to this organism.
Class: Metabolism > Glycan biosynthesis and metabolism

O-antigen is a repetitive glycan polymer synthesized as the most variable part in the lipopolysaccharide (LPS) biosynthesis (map00541). Structural diversity of O-antigen repeat units results from genetic diversity as summarized here for completely sequenced Escherichia coli genomes, many of which are for pathogenic strains.

Genes
* rfe (ETAE_0101): UDP-N-acetylmuramyl pentapeptide phosphotransferase [K02851; EC 2.7.8.33, 2.7.8.35]
